Organism: Arthrobotrys flagrans. Proteins placed by automatic annotation (unreviewed entries).

Sub-pathway: L-valine from pyruvate
Step 1 of 4: acetolactate synthase (EC 2.2.1.6). Genes: DFL_004616 (A0A437A567)
  2 pyruvate + H(+) = (2S)-2-acetolactate + CO2 [RHEA:25249]
Step 2 of 4: ketol-acid reductoisomerase (NADP(+)) (EC 1.1.1.86); ketol-acid reductoisomerase [NAD(P)(+)] (EC 1.1.1.383). Genes: DFL_009478 (A0A436ZS25)
  (2R)-2,3-dihydroxy-3-methylbutanoate + NADP(+) = (2S)-2-acetolactate + NADPH + H(+) [RHEA:22068]
  (2R,3R)-2,3-dihydroxy-3-methylpentanoate + NADP(+) = (S)-2-ethyl-2-hydroxy-3-oxobutanoate + NADPH + H(+) [RHEA:13493]

Not placed at a step:
Other members. Genes: DFL_008159 (A0A436ZMY6)

Pathway: L-valine biosynthesis (amino-acid biosynthesis) in Arthrobotrys flagrans.
